Phosphatidylserine biosynthesis in Balearica regulorum gibbericeps

Class: Phospholipid metabolism. Proteins placed by automatic annotation (unreviewed entries).

Member: L-serine-phosphatidylethanolamine phosphatidyltransferase (EC 2.7.8.29). Genes: N312_06199 (A0A087VG30)
  a 1,2-diacyl-sn-glycero-3-phosphoethanolamine + L-serine = a 1,2-diacyl-sn-glycero-3-phospho-L-serine + ethanolamine [RHEA:27606]
  a 1,2-diacyl-sn-glycero-3-phosphocholine + L-serine = a 1,2-diacyl-sn-glycero-3-phospho-L-serine + choline [RHEA:45088]
